Tricarboxylic acid cycle in Thermotoga petrophila RKU-10

Class: Carbohydrate metabolism. Proteins placed by automatic annotation (unreviewed entries).

Sub-pathway: isocitrate from oxaloacetate
Step 1 of 2: citrate synthase (unknown stereospecificity) (EC 2.3.3.16); citrate (Si)-synthase (EC 2.3.3.1). Genes: Tnap_0922 (D2C7S6)
  oxaloacetate + acetyl-CoA + H2O = citrate + CoA + H(+) [RHEA:16845]
